Pathway: Valine, leucine and isoleucine biosynthesis - Campylobacter novaezeelandiae
KEGG pathway cnv00290
Organism: Campylobacter novaezeelandiae (Prokaryotes > Bacteria > Campylobacterota > Campylobacter)
Genes are placed on KEGG's reference pathway by orthology. The organism may not use every step.
Only part of this genome's gene assignments is listed here.
Class: Metabolism > Amino acid metabolism

Reactions:
- 3-Methyl-2-oxobutanoic acid + Acetyl-CoA => alpha-Isopropylmalate. alpha-Isopropylmalate + CoA <=> Acetyl-CoA + 3-Methyl-2-oxobutanoic acid + H2O (R01213, EC 2.3.3.13). Catalysed by 2-isopropylmalate synthase: CNZW441b_0965.
